EMBL GEMs Thermus antranikianii DSM 12462: Glucan Metabolism
Organism: Thermus antranikianii DSM 12462
3 reactions and 1 gene.
The model file names no subsystems; reactions are grouped by the subsystem or pathway that their identifiers have in BiGG, VMH, KEGG or MetaCyc, so a group may be only a fragment of its pathway.

reaction | equation | compartment | EC | gene rule | PMID
GLS2e: Glucan hydrolysis by beta-1,4- and beta-1,3 glucosidase | 249 H2O + Beta-1,3/1,4-glucan (Barley, n=1500, Glc beta1->3,4 Glc) => 250 Beta-1,3/1,4-glucan (Barley, n=6, Glc beta1->3,4 Glc) | extracellular space | - | WP_083964891.1 | -
GLS3e: Glucan hydrolysis by beta-1,4- and beta-1,3 glucosidase | 309 H2O + Beta-1,3/1,4-glucan (Barley, n=1500, Glc beta1->3,4 Glc) => 180 Beta-1,3/1,4-glucan (Barley, n=4, Glc beta1->3,4 Glc) + 130 Beta-1,3/1,4-glucan (Barley, n=6, Glc beta1->3,4 Glc) | extracellular space | - | WP_083964891.1 | -
GLSe: Glucan hydrolysis by beta-1,4- and beta-1,3 glucosidase | 374 H2O + Beta-1,3/1,4-glucan (Barley, n=1500, Glc beta1->3,4 Glc) => 375 Beta-1,3/1,4-glucan (Barley, n=4, Glc beta1->3,4 Glc) | extracellular space | - | WP_083964891.1 | -